Path2Models BMID000000141967: beta-Alanine metabolism
Organism: Aedes aegypti
16 reactions and 19 genes.
The model assigns no subsystems; reactions are grouped by the KEGG pathway of their KEGG reaction, so a group may be only a fragment of its pathway. Arrows are two-way because the pipeline did not curate directions.

- H(+) + uracil + NADPH ⇌ NADP(+) + 5,6-dihydrouracil in the intracellular. 5,6-Dihydrouracil:NADP+ oxidoreductase (EC 1.3.1.1, 1.3.1.2), encoded by AaeL_AAEL010204 or AaeL_AAEL014199.
- H2O + 5,6-dihydrouracil ⇌ H(+) + N-carbamoyl-beta-alaninate in the intracellular. 5,6-Dihydrouracil amidohydrolase (EC 3.5.2.2), encoded by AaeL_AAEL007633.
- 2 H(+) + H2O + N-carbamoyl-beta-alaninate ⇌ CO(2) + beta-alanine zwitterion + NH4(+) in the intracellular. N-Carbamoyl-beta-alanine amidohydrolase (EC 3.5.1.6), encoded by AaeL_AAEL010284.
- carnosine zwitterion + H2O ⇌ L-histidine zwitterion + beta-alanine zwitterion in the intracellular. Nalpha-(beta-alanyl)-L-histidine hydrolase (EC 3.4.13.18, 3.4.13.20, 3.4.13.3), encoded by AaeL_AAEL001588.
- 3-oxopropanoate + L-glutamate ⇌ beta-alanine zwitterion + 2-oxoglutarate in the intracellular. beta-alanine:2-oxoglutarate aminotransferase (EC 2.6.1.19, 2.6.1.55), encoded by AaeL_AAEL012609.
- H(+) + L-aspartate(1-) ⇌ CO(2) + beta-alanine zwitterion in the intracellular. L-aspartate 1-carboxy-lyase (beta-alanine-forming) (EC 4.1.1.11, 4.1.1.15), encoded by AaeL_AAEL007542 or AaeL_AAEL011981.
- H2O + 3-ammoniopropanal + NAD(+) ⇌ 2 H(+) + NADH(2-) + beta-alanine zwitterion in the intracellular. 3-aminopropanal:NAD+ oxidoreductase (EC 1.2.1.-, 1.2.1.19, 1.2.1.3, 1.2.1.5, 1.2.1.8), encoded by AaeL_AAEL009029 or AaeL_AAEL011756 or AaeL_AAEL014080.
- 3-oxopropanoate + L-alanine zwitterion ⇌ beta-alanine zwitterion + pyruvate in the intracellular. L-Alanine:3-oxopropanoate aminotransferase (EC 2.6.1.18), encoded by AaeL_AAEL012609.
- H2O + 4-ammoniobutanal + NAD(+) ⇌ 2 H(+) + NADH(2-) + 4-aminobutanoate in the intracellular. 4-aminobutanal:NAD+ 1-oxidoreductase (EC 1.2.1.-, 1.2.1.19, 1.2.1.3), encoded by AaeL_AAEL009029 or AaeL_AAEL011756 or AaeL_AAEL014080.
- CoA + 3-oxopropanoate + NAD(+) ⇌ NADH(2-) + CO(2) + acetyl-CoA(4-) in the intracellular. 3-Oxopropanoate:NAD+ oxidoreductase (decarboxylating, CoA-acetylating) (EC 1.2.1.-, 1.2.1.18, 1.2.1.27), encoded by AaeL_AAEL001134.
- CO(2) + acetyl-CoA(4-) + NADPH ⇌ CoA + 3-oxopropanoate + NADP(+) in the intracellular. 3-Oxopropanoate:NADP+ oxidoreductase (decarboxylating, CoA-acetylating) (EC 1.2.1.-, 1.2.1.18), encoded by AaeL_AAEL001134.
- H(+) + NADH(2-) + uracil ⇌ 5,6-dihydrouracil + NAD(+) in the intracellular. 5,6-Dihydrouracil:NAD+ oxidoreductase (EC 1.3.1.1), encoded by AaeL_AAEL010204 or AaeL_AAEL014199.
- H(+) + 5'-S-methyl-5'-thioadenosine + spermine(4+) ⇌ spermidine(3+) + S-adenosylmethioninaminium in the intracellular. S-adenosylmethioninamine:spermidine 3-aminopropyltransferase (EC 2.5.1.16, 2.5.1.22), encoded by AaeL_AAEL001378 or AaeL_AAEL010071.
- H(+) + propionyl-CoA(4-) + FAD ⇌ H(+) + FADH2 + acryloyl-CoA(4-) in the intracellular. Propanoyl-CoA:(acceptor) 2,3-oxidoreductase (EC 1.3.8.7, 1.3.99.3), encoded by AaeL_AAEL014452.
- H2O + acryloyl-CoA(4-) ⇌ 3-hydroxypropanoyl-CoA(4-) in the intracellular. 3-Hydroxypropionyl-CoA hydro-lyase (EC 4.2.1.116, 4.2.1.17), encoded by AaeL_AAEL003993 or AaeL_AAEL010146 or AaeL_AAEL015524.
- H(+) + CoA + 3-hydroxypropanoate ⇌ 3-hydroxypropanoyl-CoA(4-) + H2O in the intracellular. R03158 (EC 3.1.2.4), encoded by AaeL_AAEL010008.